Organism: Aequoribacter fuscus. Proteins placed by automatic annotation (unreviewed entries).

Sub-pathway: AMP from ADP
Step 1 of 1: adenylate kinase (EC 2.7.4.3). Genes: adk (IMCC3088_402, F3KZJ6)
  AMP + ATP = 2 ADP [RHEA:12973]

Pathway: AMP biosynthesis via salvage pathway (purine metabolism) in Aequoribacter fuscus.
